# Lipid metabolism > fatty acid biosynthesis > acetyl-CoA generation > plastidial acetyl-CoA synthetase

Organism: Brassica rapa
Source: MapMan bin assignment (PLAZA 5.0)

Genes assigned to this bin (1):
- BraA04t17268Z

Identifier: 5.1.2.3
Parent bin: Lipid metabolism > fatty acid biosynthesis > acetyl-CoA generation
